Phosphatidylethanolamine biosynthesis in Pedionomus torquatus

Class: Phospholipid metabolism. Proteins placed by automatic annotation (unreviewed entries).

Other members. Genes: Pcyt2 (PEDTOR_R07025, A0A7K6NLB4), Pisd (PEDTOR_R03968, A0A7K6P179)
